Penicillin and cephalosporin biosynthesis - Pedobacter gandavensis
KEGG pathway pgj00311
Organism: Pedobacter gandavensis (Prokaryotes > Bacteria > Bacteroidota > Pedobacter)
The steps and any description are KEGG's general ones. This genome's genes are matched to them by orthology.
Class: Metabolism > Biosynthesis of other secondary metabolites

Penicillins (Penams) and cephalosporins (cephems) are beta-lactam antibiotics containing 6-aminopenicillanate (6-APA) and 7-aminocephalosporanate (7-ACA) nuclei, respectively. 6-APA and 7-ACA are key intermediates for a variety of semisynthetic penicillin and cephalosporin derivatives. Penicillins are produced only by fungi, while cephalosporins (including cephamycins) are produced by fungi and bacteria. Both antibiotics are synthesized from L-2-aminoadipate, L-cysteine and L-valine through a common pathway. It starts with the condensation of these three amino acids by the non-ribosomal peptide synthetase to form the tripeptide delta-(L-2-aminoadipyl)-L-cysteinyl-D-valine (ACV). The linear ACV tripeptide is then converted to bicyclic isopenicillin N by isopenicillin N synthase, in which the beta-lactam ring is formed. Isopenicillin N is the branch point of penicillin and cephalosporin pathways.

## Reactions
- Penicillin => 6-Aminopenicillanate. Penicillin + H2O <=> Carboxylate + 6-Aminopenicillanate (R02170, EC 3.5.1.11). Catalysed by penicillin G amidase: QG516_10185.
- Penicillin => Penicilloic acid. Penicillin + H2O <=> Penicilloic acid (R06363, EC 3.5.2.6). Catalysed by beta-lactamase class A: bla (QG516_26335).
